A KEGG organism pathway
Organism: Desulfovibrio ferrophilus (Prokaryotes > Bacteria > Thermodesulfobacteriota > Desulfovibrio)
Genes are placed on KEGG's reference pathway by orthology. The organism may not use every step.

## Reaction sequence 1 (genes listed for only part of it)
1. Pyruvate => (R)-2-Methylmalate. Reaction R07399. No gene is listed for this step.
2. (R)-2-Methylmalate <=> 2-Methylmaleate. (R)-2-Methylmalate <=> 2-Methylmaleate + H2O (R03896, EC 4.2.1.35). Catalysed by 3-isopropylmalate/(R)-2-methylmalate dehydratase large subunit: leuC (DFE_1549); 3-isopropylmalate/(R)-2-methylmalate dehydratase small subunit: DFE_1548.
3. 2-Methylmaleate <=> D-erythro-3-Methylmalate. 2-Methylmaleate + H2O <=> D-erythro-3-Methylmalate (R03898, EC 4.2.1.35). Catalysed by 3-isopropylmalate/(R)-2-methylmalate dehydratase large subunit: leuC; 3-isopropylmalate/(R)-2-methylmalate dehydratase small subunit: DFE_1548.
4. D-erythro-3-Methylmalate <=> 2-Oxobutanoate. 2-Oxobutanoate + CO2 + NADH + H+ <=> D-erythro-3-Methylmalate + NAD+ (R00994, EC 1.1.1.85). Catalysed by 3-isopropylmalate dehydrogenase: leuB (DFE_1547).

## Further reactions
  Pyruvate => (S)-2-Acetolactate. (S)-2-Acetolactate + CO2 <=> 2 Pyruvate (R00226, EC 2.2.1.6). Catalysed by acetolactate synthase I/II/III large subunit: DFE_0524, DFE_0749; acetolactate synthase I/III small subunit: DFE_0523, ilvH (DFE_0750), DFE_2474.
  (S)-2-Acetolactate => (R)-Acetoin. (S)-2-Acetolactate <=> (R)-Acetoin + CO2 (R02948, EC 4.1.1.5). Catalysed by acetolactate decarboxylase: DFE_3307.
  Itaconate <=> Itaconyl-CoA. ATP + Itaconate + CoA <=> ADP + Orthophosphate + Itaconyl-CoA (R02404, EC 6.2.1.5). Catalysed by succinyl-CoA synthetase alpha subunit: DFE_0173.

The pathway described above: C5-Branched dibasic acid metabolism - Desulfovibrio ferrophilus
KEGG pathway dfl00660
Class: Metabolism > Carbohydrate metabolism
